L-valine biosynthesis in Acuticoccus sediminis

Class: Amino-acid biosynthesis. Proteins placed by automatic annotation (unreviewed entries).

Sub-pathway: L-valine from pyruvate
Step 1 of 4: acetolactate synthase (EC 2.2.1.6). Genes: DLJ53_23465 (A0A8B2NMT1), DLJ53_23475 (A0A8B2NT88)
  2 pyruvate + H(+) = (2S)-2-acetolactate + CO2 [RHEA:25249]
Step 2 of 4: ketol-acid reductoisomerase (NADP(+)) (EC 1.1.1.86); ketol-acid reductoisomerase [NAD(P)(+)] (EC 1.1.1.383). Genes: ilvC (DLJ53_22610, A0A8B2NQN9)
  (2R)-2,3-dihydroxy-3-methylbutanoate + NADP(+) = (2S)-2-acetolactate + NADPH + H(+) [RHEA:22068]
  (2R,3R)-2,3-dihydroxy-3-methylpentanoate + NADP(+) = (S)-2-ethyl-2-hydroxy-3-oxobutanoate + NADPH + H(+) [RHEA:13493]
Step 3 of 4: dihydroxy-acid dehydratase (EC 4.2.1.9). Genes: ilvD (DLJ53_15480, A0A8B2NM20)
  (2R)-2,3-dihydroxy-3-methylbutanoate = 3-methyl-2-oxobutanoate + H2O [RHEA:24809]
  (2R,3R)-2,3-dihydroxy-3-methylpentanoate = (S)-3-methyl-2-oxopentanoate + H2O [RHEA:27694]
Step 4 of 4: branched-chain-amino-acid transaminase (EC 2.6.1.42). Genes: ilvE (DLJ53_23665, A0A8B2NR67), ilvE (DLJ53_10110, A0A8B2NS67)
  L-leucine + 2-oxoglutarate = 4-methyl-2-oxopentanoate + L-glutamate [RHEA:18321]
  L-valine + 2-oxoglutarate = 3-methyl-2-oxobutanoate + L-glutamate [RHEA:24813]
  L-isoleucine + 2-oxoglutarate = (S)-3-methyl-2-oxopentanoate + L-glutamate [RHEA:24801]
Step 4 of 4: branched-chain-amino-acid transaminase (EC 2.6.1.42). Genes: DLJ53_12680 (A0A8B2NQP2)
  L-valine + 2-oxoglutarate = 3-methyl-2-oxobutanoate + L-glutamate [RHEA:24813]
  L-isoleucine + 2-oxoglutarate = (S)-3-methyl-2-oxopentanoate + L-glutamate [RHEA:24801]
  L-leucine + 2-oxoglutarate = 4-methyl-2-oxopentanoate + L-glutamate [RHEA:18321]
